Pathway: Lipoic acid metabolism - Ferroplasma acidarmanus
KEGG pathway fac00785
Organism: Ferroplasma acidarmanus (Prokaryotes > Archaea > Thermoplasmatota > Ferroplasma)
Genes are placed on KEGG's reference pathway by orthology. The organism may not use every step.
Class: Metabolism > Metabolism of cofactors and vitamins

Pyruvate oxidation, pyruvate => acetyl-CoA (module M00307, complete in this genome)
Step 1: Pyruvate + Thiamin diphosphate => 2-(alpha-Hydroxyethyl)thiamine diphosphate. Pyruvate + Thiamin diphosphate <=> 2-(alpha-Hydroxyethyl)thiamine diphosphate + CO2 (R00014, EC 1.2.4.1). Catalysed by pyruvate dehydrogenase E1 component subunit alpha: FACI_IFERC01G0866; pyruvate dehydrogenase E1 component subunit beta: FACI_IFERC01G0867.
Step 2: 2-(alpha-Hydroxyethyl)thiamine diphosphate + Enzyme N6-(lipoyl)lysine <=> [Dihydrolipoyllysine-residue acetyltransferase] S-acetyldihydrolipoyllysine + Thiamin diphosphate (R03270, EC 1.2.4.1). Catalysed by pyruvate dehydrogenase E1 component subunit alpha: FACI_IFERC01G0866; pyruvate dehydrogenase E1 component subunit beta: FACI_IFERC01G0867.
Step 3: [Dihydrolipoyllysine-residue acetyltransferase] S-acetyldihydrolipoyllysine => Acetyl-CoA + Enzyme N6-(dihydrolipoyl)lysine. Acetyl-CoA + Enzyme N6-(dihydrolipoyl)lysine <=> CoA + [Dihydrolipoyllysine-residue acetyltransferase] S-acetyldihydrolipoyllysine (R02569, EC 2.3.1.12). Catalysed by pyruvate dehydrogenase E2 component (dihydrolipoyllysine-residue acetyltransferase): FACI_IFERC01G0868.
  Alternative to steps 1-3: Pyruvate => Acetyl-CoA. Pyruvate + CoA + NAD+ <=> Acetyl-CoA + CO2 + NADH + H+ (R00209, EC 1.2.1.104). Catalysed by pyruvate dehydrogenase E1 component subunit alpha: FACI_IFERC01G0866; pyruvate dehydrogenase E1 component subunit beta: FACI_IFERC01G0867; dihydrolipoyl dehydrogenase: FACI_IFERC01G0869, FACI_IFERC01G1839; pyruvate dehydrogenase E2 component (dihydrolipoyllysine-residue acetyltransferase): FACI_IFERC01G0868.
Step 4: Enzyme N6-(dihydrolipoyl)lysine <=> Enzyme N6-(lipoyl)lysine. Enzyme N6-(dihydrolipoyl)lysine + NAD+ <=> Enzyme N6-(lipoyl)lysine + NADH + H+ (R07618, EC 1.8.1.4). Catalysed by dihydrolipoyl dehydrogenase: FACI_IFERC01G0869, FACI_IFERC01G1839.

Glycine cleavage system (module M00621, complete in this genome)
Step 1: Glycine + Lipoylprotein <=> [Protein]-S8-aminomethyldihydrolipoyllysine + CO2 (R03425, EC 1.4.4.2). Catalysed by glycine cleavage system P protein (glycine dehydrogenase) subunit 1: FACI_IFERC01G1467; glycine cleavage system P protein (glycine dehydrogenase) subunit 2: FACI_IFERC01G1468.
Step 2: [Protein]-S8-aminomethyldihydrolipoyllysine + Tetrahydrofolate <=> Dihydrolipoylprotein + 5,10-Methylenetetrahydrofolate + Ammonia (R04125, EC 2.1.2.10). Catalysed by glycine cleavage system T protein (aminomethyltransferase): FACI_IFERC01G0946.
Step 3: Dihydrolipoylprotein <=> Lipoylprotein. Dihydrolipoylprotein + NAD+ <=> Lipoylprotein + NADH + H+ (R03815, EC 1.8.1.4). Catalysed by dihydrolipoyl dehydrogenase: FACI_IFERC01G0869, FACI_IFERC01G1839.
Step 4: From the substrate of step 2: Glycine + Tetrahydrofolate => Ammonia + 5,10-Methylenetetrahydrofolate. Glycine + Tetrahydrofolate + NAD+ <=> 5,10-Methylenetetrahydrofolate + Ammonia + CO2 + NADH + H+ (R01221, EC 1.4.1.27). Catalysed by glycine cleavage system P protein (glycine dehydrogenase) subunit 1: FACI_IFERC01G1467; glycine cleavage system P protein (glycine dehydrogenase) subunit 2: FACI_IFERC01G1468; dihydrolipoyl dehydrogenase: FACI_IFERC01G0869, FACI_IFERC01G1839; glycine cleavage system T protein (aminomethyltransferase): FACI_IFERC01G0946; glycine cleavage system H protein: FACI_IFERC01G1086.

Lipoic acid biosynthesis, plants and bacteria, octanoyl-ACP => dihydrolipoyl-E2/H (module M00881, complete in this genome)
Step 1: Octanoyl-[acp] => [Lipoyl-carrier protein E2]-N6-octanoyl-L-lysine. Reaction R12427. No gene is listed for this step.
Step 2: [Lipoyl-carrier protein E2]-N6-octanoyl-L-lysine => Enzyme N6-(dihydrolipoyl)lysine. [Lipoyl-carrier protein E2]-N6-octanoyl-L-lysine + [Fe-S] cluster scaffold protein carrying a [4Fe-4S]2+ cluster + 2 S-Adenosyl-L-methionine + 2 Reduced [2Fe-2S] ferredoxin + 8 H+ <=> Enzyme N6-(dihydrolipoyl)lysine + [Fe-S] cluster scaffold protein + 2 Hydrogen sulfide + 4 Fe2+ + 2 L-Methionine + 2 5'-Deoxyadenosine + 2 Oxidized [2Fe-2S] ferredoxin (R12423, EC 2.8.1.8). Catalysed by lipoyl synthase: FACI_IFERC01G0865.
Step 3: From the substrate of step 1: Octanoyl-[acp] => [Glycine cleavage system H]-N6-octanoyl-L-lysine. Reaction R12428. No gene is listed for this step.
Step 4: [Glycine cleavage system H]-N6-octanoyl-L-lysine => Dihydrolipoylprotein. [Glycine cleavage system H]-N6-octanoyl-L-lysine + [Fe-S] cluster scaffold protein carrying a [4Fe-4S]2+ cluster + 2 S-Adenosyl-L-methionine + 2 Reduced [2Fe-2S] ferredoxin + 8 H+ <=> Dihydrolipoylprotein + [Fe-S] cluster scaffold protein + 2 Hydrogen sulfide + 4 Fe2+ + 2 L-Methionine + 2 5'-Deoxyadenosine + 2 Oxidized [2Fe-2S] ferredoxin (R12424, EC 2.8.1.8). Catalysed by lipoyl synthase: FACI_IFERC01G0865.

Other genes on the map
  FACI_IFERC01G0870: lipoate-protein ligase
  FACI_IFERC01G1306: lipoate-protein ligase

Modules complete in this genome
  Glycine cleavage system (M00621)
  Pyruvate oxidation, pyruvate => acetyl-CoA (M00307)
  Lipoic acid biosynthesis, plants and bacteria, octanoyl-ACP => dihydrolipoyl-E2/H (M00881)
